Transport in Syntrophomonas palmitatica JCM 14374
Subsystem of EMBL GEMs Syntrophomonas palmitatica JCM 14374, a genome-scale metabolic model of Syntrophomonas palmitatica JCM 14374. It holds 36 reactions and 20 genes.
The model file names no subsystems; reactions are grouped by the subsystem or pathway that their identifiers have in BiGG, VMH, KEGG or MetaCyc, so a group may be only a fragment of its pathway.

1. Agmatine/putrescine antiporter (periplasm) (AGMPTRCtpp)
   Putrescine [cytosol] + Agmatine [periplasm] ⇌ Agmatine [cytosol] + Putrescine [periplasm]
   Genes: WP_083453826.1

2. AMP transport inout via proton symport (AMPt6)
   AMP [extracellular space] + H+ [extracellular space] ⇌ AMP [cytosol] + H+ [cytosol]

3. L-arabinose transport via ABC system (ARBabc), EC 3.6.3.17
   ATP [cytosol] + H2O [cytosol] + L-Arabinose [extracellular space] → ADP [cytosol] + L-Arabinose [cytosol] + H+ [cytosol] + Phosphate [cytosol]

4. Cadminum transport out via antiport (CD2t4)
   Cadmium [cytosol] + H+ [extracellular space] + Potassium [extracellular space] → H+ [cytosol] + Potassium [cytosol] + Cadmium [extracellular space]

5. Citrulline reversible transport via proton symport (CITRt2r)
   H+ [extracellular space] + L-Citrulline [extracellular space] ⇌ L-Citrulline [cytosol] + H+ [cytosol]

6. L cystine transport via ABC system (CYSTabc)
   ATP [cytosol] + H2O [cytosol] + L-Cystathionine [extracellular space] → ADP [cytosol] + L-Cystathionine [cytosol] + H+ [cytosol] + Phosphate [cytosol]

7. Iron (II) transport via ABC system (FE2abc)
   ATP [cytosol] + H2O [cytosol] + Fe2+ [extracellular space] → ADP [cytosol] + Fe2+ [cytosol] + H+ [cytosol] + Phosphate [cytosol]
   Genes: WP_054694008.1 or WP_083453862.1

8. Iron (III) transport via ABC system (FE3abc), EC 3.6.3.30
   ATP [cytosol] + H2O [cytosol] + Fe3+ [extracellular space] → ADP [cytosol] + Fe3+ [cytosol] + H+ [cytosol] + Phosphate [cytosol]
   Genes: WP_054693031.1 and WP_054693033.1 and WP_083453823.1

9. Folate transport via proton simport (FOLt)
   H+ [extracellular space] + Folate [extracellular space] ⇌ H+ [cytosol] + Folate [cytosol]

10. D-galactonate transport via proton symport, reversible (GALCTNt2r)
   D-Galactonate [extracellular space] + H+ [extracellular space] ⇌ D-Galactonate [cytosol] + H+ [cytosol]
   Genes: WP_054693399.1

11. D-galacturonate transport via proton symport, reversible (GALURt2r)
   D-Galacturonate [extracellular space] + H+ [extracellular space] ⇌ D-Galacturonate [cytosol] + H+ [cytosol]
   Genes: WP_083453836.1

12. Glucomannan transport via ABC system (GLCMAN4abc)
   ATP [cytosol] + H2O [cytosol] + Glucomannan (n=4 repeat units, glc beta-1,4 man) [extracellular space] → ADP [cytosol] + H+ [cytosol] + Phosphate [cytosol] + Glucomannan (n=4 repeat units, glc beta-1,4 man) [cytosol]

13. D-glucuronate transport via proton symport, reversible (GLCURt2r)
   D-Glucuronate [extracellular space] + H+ [extracellular space] ⇌ D-Glucuronate [cytosol] + H+ [cytosol]
   Genes: WP_083453836.1

14. Na+/glutamate symport (GLUt4)
   L-Glutamate [extracellular space] + Sodium [extracellular space] → L-Glutamate [cytosol] + Sodium [cytosol]

15. Glycine betaine transport via proton symport, reversible (GLYBt2r)
   Glycine betaine [extracellular space] + H+ [extracellular space] ⇌ Glycine betaine [cytosol] + H+ [cytosol]

16. GMP transport inout via proton symport (GMPt6)
   GMP [extracellular space] + H+ [extracellular space] ⇌ GMP [cytosol] + H+ [cytosol]

17. Hexadecanoate transport via proton symport (HDCAt2pp)
   H+ [periplasm] + Hexadecanoate (n-C16:0) [periplasm] → H+ [cytosol] + Hexadecanoate (n-C16:0) [cytosol]
   Genes: WP_054693567.1

18. Mercury transport (HGt)
   Hg2+ [extracellular space] ⇌ Hg2+ [cytosol]
   Genes: WP_054693337.1

19. L histidine reversible transport via proton symport (HISt2r)
   H+ [extracellular space] + L-Histidine [extracellular space] ⇌ H+ [cytosol] + L-Histidine [cytosol]
   Genes: WP_083453826.1

20. L lysine transport out via proton antiport reversible (LYSt3r)
   L-Lysine [cytosol] + H+ [extracellular space] → H+ [cytosol] + L-Lysine [extracellular space]
   Genes: WP_054693099.1

21. Magnesium transport in/out via permease (no H+) (MGt5)
   Magnesium [extracellular space] → Magnesium [cytosol]
   Genes: WP_054694815.1

22. Nickel transport via ABC system (NIabc), EC 3.6.3.24
   ATP [cytosol] + H2O [cytosol] + Nickel [extracellular space] → ADP [cytosol] + H+ [cytosol] + Nickel [cytosol] + Phosphate [cytosol]

23. O-antigen unit (O5) translocase (OAO5t3pp)
   H+ [periplasm] + Undecaprenyl diphosphate galactose-rhamnose-mannose-abequose-acetyl [cytosol] → H+ [cytosol] + Undecaprenyl diphosphate galactose-rhamnose-mannose-abequose-acetyl [periplasm]

24. O-antigen unit (O5) translocase (OAO5t3ex)
   Undecaprenyl diphosphate galactose-rhamnose-mannose-abequose-acetyl [periplasm] → Undecaprenyl diphosphate galactose-rhamnose-mannose-abequose-acetyl [extracellular space]

25. PACt2r
   H+ [extracellular space] + Phenylacetic acid [extracellular space] ⇌ H+ [cytosol] + Phenylacetic acid [cytosol]

26. L phenylalanine reversible transport via proton symport (PHEt2r)
   H+ [extracellular space] + L-Phenylalanine [extracellular space] ⇌ H+ [cytosol] + L-Phenylalanine [cytosol]
   Genes: WP_083453826.1

27. Phosphate transport via ABC system (PIabc), EC 3.6.3.27
   ATP [cytosol] + H2O [cytosol] + Phosphate [extracellular space] → ADP [cytosol] + H+ [cytosol] + 2 Phosphate [cytosol]
   Genes: WP_054692923.1 or (WP_054692923.1 and WP_054697062.1 and WP_054697066.1 and WP_054697222.1)

28. QUINtex
   Quinate [extracellular space] ⇌ Quinate [periplasm]

29. D ribose transport out via ABC system (RIBabc1)
   ATP [cytosol] + H2O [cytosol] + D-Ribose [cytosol] → ADP [cytosol] + H+ [cytosol] + Phosphate [cytosol] + D-Ribose [extracellular space]

30. Sulfate transport in via proton symport (SO4t2)
   H+ [extracellular space] + Sulfate [extracellular space] → H+ [cytosol] + Sulfate [cytosol]
   Genes: WP_054692014.1

31. Tricarballylate transport into periplasm (TCBt2ex)
   Tricarballylate [extracellular space] → Tricarballylate [periplasm]

32. Tricarballylate transport in via proton symport (TCBt2pp)
   H+ [periplasm] + Tricarballylate [periplasm] → H+ [cytosol] + Tricarballylate [cytosol]

33. L tryptophan reversible transport via proton symport (TRPt2r)
   H+ [extracellular space] + L-Tryptophan [extracellular space] ⇌ H+ [cytosol] + L-Tryptophan [cytosol]
   Genes: WP_083453826.1

34. L tyrosine reversible transport via proton symport (TYRt2r)
   H+ [extracellular space] + L-Tyrosine [extracellular space] ⇌ H+ [cytosol] + L-Tyrosine [cytosol]
   Genes: WP_083453826.1

35. Cobalt transport via ABC system (COabc)
   ATP [cytosol] + H2O [cytosol] + Co2+ [extracellular space] → ADP [cytosol] + Co2+ [cytosol] + H+ [cytosol] + Phosphate [cytosol]
   Genes: WP_054696426.1 and WP_054696429.1 and WP_083453790.1

36. Cobalt (Co+2) transport via diffusion (extracellular to cytoplasm) (COBALTt5)
   Co2+ [cytosol] ⇌ Co2+ [extracellular space]
   Genes: WP_054694815.1